Protein biosynthesis > organelle machinery > plastidial ribosome > small ribosomal subunit proteome
Trifolium pratense, MapMan bin assignment (PLAZA 5.0)

Identifier: 17.7.2.2
Parent bin: Protein biosynthesis > organelle machinery > plastidial ribosome
Child terms with annotated genes: Protein biosynthesis > organelle machinery > plastidial ribosome > small ribosomal subunit proteome > component psRPS1 (1); Protein biosynthesis > organelle machinery > plastidial ribosome > small ribosomal subunit proteome > component psRPS10 (1); Protein biosynthesis > organelle machinery > plastidial ribosome > small ribosomal subunit proteome > component psRPS13 or mtRPS13 (1); Protein biosynthesis > organelle machinery > plastidial ribosome > small ribosomal subunit proteome > component psRPS17 (1); Protein biosynthesis > organelle machinery > plastidial ribosome > small ribosomal subunit proteome > component psRPS20 (1); Protein biosynthesis > organelle machinery > plastidial ribosome > small ribosomal subunit proteome > component psRPS21 or mtRPS21 (2); Protein biosynthesis > organelle machinery > plastidial ribosome > small ribosomal subunit proteome > component psPSRP2 (1); Protein biosynthesis > organelle machinery > plastidial ribosome > small ribosomal subunit proteome > component psPSRP3 (1); Protein biosynthesis > organelle machinery > plastidial ribosome > small ribosomal subunit proteome > component psPSRP4 (1); Protein biosynthesis > organelle machinery > plastidial ribosome > small ribosomal subunit proteome > component psRPS5 (1); Protein biosynthesis > organelle machinery > plastidial ribosome > small ribosomal subunit proteome > component psRPS6 (1); Protein biosynthesis > organelle machinery > plastidial ribosome > small ribosomal subunit proteome > component psRPS9 (1)

Protein biosynthesis > organelle machinery > plastidial ribosome > small ribosomal subunit proteome > component psRPS1 (1):
TPR.G10105

Protein biosynthesis > organelle machinery > plastidial ribosome > small ribosomal subunit proteome > component psRPS10 (1):
- TPR.G30737

Protein biosynthesis > organelle machinery > plastidial ribosome > small ribosomal subunit proteome > component psRPS13 or mtRPS13 (1):
- TPR.G29521

Protein biosynthesis > organelle machinery > plastidial ribosome > small ribosomal subunit proteome > component psRPS17 (1):
TPR.G37258

Protein biosynthesis > organelle machinery > plastidial ribosome > small ribosomal subunit proteome > component psRPS20 (1):
- TPR.G28172

Protein biosynthesis > organelle machinery > plastidial ribosome > small ribosomal subunit proteome > component psRPS21 or mtRPS21 (2):
- TPR.G37524
- TPR.G38327

Protein biosynthesis > organelle machinery > plastidial ribosome > small ribosomal subunit proteome > component psPSRP2 (1):
- TPR.G12168

Protein biosynthesis > organelle machinery > plastidial ribosome > small ribosomal subunit proteome > component psPSRP3 (1):
TPR.G33541

Protein biosynthesis > organelle machinery > plastidial ribosome > small ribosomal subunit proteome > component psPSRP4 (1):
- TPR.G13351

Protein biosynthesis > organelle machinery > plastidial ribosome > small ribosomal subunit proteome > component psRPS5 (1):
- TPR.G16335

Protein biosynthesis > organelle machinery > plastidial ribosome > small ribosomal subunit proteome > component psRPS6 (1):
TPR.G3401

Protein biosynthesis > organelle machinery > plastidial ribosome > small ribosomal subunit proteome > component psRPS9 (1):
- TPR.G15769
